Thiamine diphosphate biosynthesis in Eggerthella lenta DSM 2243

Class: Cofactor biosynthesis. Proteins placed by automatic annotation (unreviewed entries).

Sub-pathway: 4-amino-2-methyl-5-diphosphomethylpyrimidine from 5-amino-1-(5-phospho-D-ribosyl)imidazole
Step 2 of 3: hydroxymethylpyrimidine kinase (EC 2.7.1.49); phosphooxymethylpyrimidine kinase (EC 2.7.4.7). Genes: Elen_2061 (C8WIY3)
  4-amino-5-hydroxymethyl-2-methylpyrimidine + ATP = 4-amino-2-methyl-5-(phosphooxymethyl)pyrimidine + ADP + H(+) [RHEA:23096]
  4-amino-2-methyl-5-(phosphooxymethyl)pyrimidine + ATP = 4-amino-2-methyl-5-(diphosphooxymethyl)pyrimidine + ADP [RHEA:19893]

Sub-pathway: 4-methyl-5-(2-phosphoethyl)-thiazole from 5-(2-hydroxyethyl)-4-methylthiazole
Step 1 of 1: hydroxyethylthiazole kinase (EC 2.7.1.50). Genes: thiM (Elen_2063, C8WIY5)
  5-(2-hydroxyethyl)-4-methylthiazole + ATP = 4-methyl-5-(2-phosphooxyethyl)-thiazole + ADP + H(+) [RHEA:24212]

Sub-pathway: thiamine phosphate from 4-amino-2-methyl-5-diphosphomethylpyrimidine and 4-methyl-5-(2-phosphoethyl)-thiazole
Step 1 of 1: thiamine phosphate synthase (EC 2.5.1.3). Genes: thiE (Elen_2062, C8WIY4)
  2-[(2R,5Z)-2-carboxy-4-methylthiazol-5(2H)-ylidene]ethyl phosphate + 4-amino-2-methyl-5-(diphosphooxymethyl)pyrimidine + 2 H(+) = thiamine phosphate + CO2 + diphosphate [RHEA:47844]
  4-methyl-5-(2-phosphooxyethyl)-thiazole + 4-amino-2-methyl-5-(diphosphooxymethyl)pyrimidine + H(+) = thiamine phosphate + diphosphate [RHEA:22328]
  2-(2-carboxy-4-methylthiazol-5-yl)ethyl phosphate + 4-amino-2-methyl-5-(diphosphooxymethyl)pyrimidine + 2 H(+) = thiamine phosphate + CO2 + diphosphate [RHEA:47848]

Not placed at a step:
Member: tRNA uracil 4-sulfurtransferase (EC 2.8.1.4). Genes: thiI (Elen_1658, C8WHN5)
  [ThiI sulfur-carrier protein]-S-sulfanyl-L-cysteine + a uridine in tRNA + 2 reduced [2Fe-2S]-[ferredoxin] + ATP + H(+) = [ThiI sulfur-carrier protein]-L-cysteine + a 4-thiouridine in tRNA + 2 oxidized [2Fe-2S]-[ferredoxin] + AMP + diphosphate [RHEA:24176]
  [ThiS sulfur-carrier protein]-C-terminal Gly-Gly-AMP + S-sulfanyl-L-cysteinyl-[cysteine desulfurase] + AH2 = [ThiS sulfur-carrier protein]-C-terminal-Gly-aminoethanethioate + L-cysteinyl-[cysteine desulfurase] + A + AMP + 2 H(+) [RHEA:43340]
Member: phosphomethylpyrimidine synthase (EC 4.1.99.17). Genes: thiC (Elen_2064, C8WIY6)
  5-amino-1-(5-phospho-beta-D-ribosyl)imidazole + S-adenosyl-L-methionine = 4-amino-2-methyl-5-(phosphooxymethyl)pyrimidine + CO + 5'-deoxyadenosine + formate + L-methionine + 3 H(+) [RHEA:24840]
Member: thiazole synthase (EC 2.8.1.10). Genes: Elen_1747 (C8WHX1)
  [ThiS sulfur-carrier protein]-C-terminal-Gly-aminoethanethioate + 2-iminoacetate + 1-deoxy-D-xylulose 5-phosphate = [ThiS sulfur-carrier protein]-C-terminal Gly-Gly + 2-[(2R,5Z)-2-carboxy-4-methylthiazol-5(2H)-ylidene]ethyl phosphate + 2 H2O + H(+) [RHEA:26297]
